Guanine degradation in Aspergillus sergii

Class: Purine metabolism. Proteins placed by automatic annotation (unreviewed entries).

Sub-pathway: xanthine from guanine
Step 1 of 1: guanine deaminase (EC 3.5.4.3). Genes: BDV39DRAFT_1911 (A0A5N6XQF0)
  guanine + H2O + H(+) = xanthine + NH4(+) [RHEA:14665]
